ornithine-citrulline shuttle

Organism: Physcomitrella patens
Source: MossCyc enzyme list, placed on PMN pathways by enzyme name (computationally predicted pathway/genome database)

Identifier: PWY-7060
Pathway class: Photosynthesis
Linked pathways: CO2 -> Calvin-Benson-Bassham cycle

Summary (from the reference record of this pathway):
In plants photorespiratory glycine oxidation in leaf mitochondria yields ammonia in large amounts. The excessive amount of cytotoxic ammonia inside mitochondria is refixed into glutamate in the chloroplasts [PMID 19555410] since the critical enzyme glutamate synthase (GOGAT) is exclusively located in the chloroplasts. However our knowledge about how ammonia is shuffled from mitochondria into chloroplasts is incomplete. The original thoughts are that ammonia itself is either actively or passively transported into chloroplasts and it is in the chloroplasts where ammonia is refixed. Two other proposals emerged since the discovery of a mitochondrial localized glutamine synthase which suggested that ammonia is refixed into glutamine within mitochondria [PMID 15273293] and transported, in the form of either glutamine [PMID 16143558] or citrulline [PMID 15273293, 8278506] into chloroplasts thereafter. In the form of citrulline, the ornithine-citrulline shuttle not only transfers ammonia from mitochondria to chloroplasts, it also simultaneously transfers one molecule of CO2 that is released from photorespiration back into chloroplasts for refixation. However, this proposed dual-functional shuttle comes with an energy cost. Comparing to the conventional proposal of direct ammonia transfer, it would consume two additional molecules of ATP. On the other hand, the glutamine-glutamate shuttle although only transfers ammonia would not cost any additional energy [PMID 16143558]. Up to date, there is not enough evidence to distinguish which one(s) of the three scenarios operate in vivo.

Reaction steps:
1. ammonium + L-glutamate + ATP => H+ + L-glutamine + ADP + phosphate (EC 6.3.1.2; GLUTAMINESYN-RXN)
   enzyme: glutamine synthetase, encoded by Pp3c20_22420, Pp3c21_9940, Pp3c20_15070, Pp3c21_8940, Pp3c20_2470, Pp3c21_8810, Pp3c20_22820, Pp3c14_19260, Pp3c18_10760, Pp3c18_10780, Pp3c22_1270, Pp3c1_32960
2. 2 ATP + L-glutamine + hydrogen carbonate + H2O => L-glutamate + carbamoyl phosphate + 2 ADP + phosphate + 2 H+ (EC 6.3.5.5; CARBPSYN-RXN)
   enzyme: carbamoyl phosphate synthetase, encoded by Pp3s46_240, Pp3c11_11760, Pp3c2_19430, Pp3c1_11610, Pp3c1_18250, Pp3c7_8810
3. L-ornithine + carbamoyl phosphate <=> H+ + L-citrulline + phosphate (EC 2.1.3.3; ORNCARBAMTRANSFER-RXN)
   enzyme: ornithine carbamoyltransferase, encoded by Pp3c15_7070, Pp3c9_2745, Pp3c9_2740
   follows step 8
4. L-citrulline [in] => L-citrulline [out] (TRANS-RXN-227)
   enzyme: arginine/citrulline exchanger, encoded by Pp3c21_17980, Pp3c18_6190
5. L-citrulline [in] => L-citrulline [out] (TRANS-RXN-228)
   no enzyme is linked to this step in the database
6. H+ + L-citrulline + phosphate => L-ornithine + carbamoyl phosphate (EC 2.1.3.3; RXN-13482)
   no enzyme is linked to this step in the database
7. L-ornithine [in] => L-ornithine [out] (TRANS-RXN-229)
   no enzyme is linked to this step in the database
8. L-ornithine [in] => L-ornithine [out] (TRANS-RXN-230)
   enzyme: ornithine/ornithine exchanger, encoded by Pp3c21_17980, Pp3c18_6190
9. carbamoyl phosphate + ADP + H2O + H+ <=> ammonium + hydrogen carbonate + ATP (EC 2.7.2.2; CARBAMATE-KINASE-RXN)
   enzyme: carbamate kinase, encoded by Pp3s46_240, Pp3c11_11760, Pp3c2_19430, Pp3c1_11610, Pp3c1_18250, Pp3c7_8810
   follows step 6

Genes (23): Pp3c20_22420, Pp3c21_9940, Pp3c20_15070, Pp3c21_8940, Pp3c20_2470, Pp3c21_8810, Pp3c20_22820, Pp3c14_19260, Pp3c18_10760, Pp3c18_10780, Pp3c22_1270, Pp3c1_32960, Pp3s46_240, Pp3c11_11760, Pp3c2_19430, Pp3c1_11610, Pp3c1_18250, Pp3c7_8810, Pp3c15_7070, Pp3c9_2745, Pp3c9_2740, Pp3c21_17980, Pp3c18_6190
